Pathway: beta-Lactam resistance - Actinomyces weissii
KEGG pathway awe01501
Organism: Actinomyces weissii (Prokaryotes > Bacteria > Actinomycetota > Actinomyces)
The steps and any description are KEGG's general ones. This genome's genes are matched to them by orthology.
Class: Human Diseases > Drug resistance: antimicrobial

## Interactions and regulation (reference wiring, genes placed by orthology)
- beta-Lactam antibiotics inhibits JG540_04080 [ftsI].

## Genes
- JG540_01545: glycoside hydrolase family 3 protein [K01207; EC 3.2.1.52]
- JG540_04080: penicillin-binding protein 2 [K03587; EC 3.4.16.4]
